A KEGG organism pathway
Organism: Tenacibaculum maritimum (Prokaryotes > Bacteria > Bacteroidota > Tenacibaculum)
Projected from a reference pathway through KEGG orthologs, so not all of it need apply to this organism.

## Reactions
- L-Asparagine => L-Aspartate. L-Asparagine + H2O <=> L-Aspartate + Ammonia (R00485, EC 3.5.1.1). Catalysed by L-asparaginase: MARIT_0386.
- 3-Cyano-L-alanine => gamma-Glutamyl-beta-cyanoalanine. 3-Cyano-L-alanine + L-Glutamate <=> gamma-Glutamyl-beta-cyanoalanine + H2O (R03970, EC 2.3.2.2). Catalysed by gamma-glutamyltranspeptidase / glutathione hydrolase: ggt (MARIT_2130).
- 3-Aminopropiononitrile => gamma-Glutamyl-beta-aminopropiononitrile. 3-Aminopropiononitrile + L-Glutamate <=> gamma-Glutamyl-beta-aminopropiononitrile + H2O (R03971, EC 2.3.2.2). Catalysed by gamma-glutamyltranspeptidase / glutathione hydrolase: ggt.
- Glycine <=> L-Serine. 5,10-Methylenetetrahydrofolate + Glycine + H2O <=> Tetrahydrofolate + L-Serine (R00945, EC 2.1.2.1). Catalysed by glycine hydroxymethyltransferase: glyA (MARIT_1576).

The pathway described above: Cyanoamino acid metabolism - Tenacibaculum maritimum
KEGG pathway tmar00460
Class: Metabolism > Metabolism of other amino acids
